Aar2
Organism: Rattus norvegicus (translated from human by orthology)
Identifier: A0A0G2K0P7

Regulation collected from pathway and interaction resources:
- Binding partners, no direction known: Eapp [HINT, HPRD, IntAct; PMID 33961781, 16189514]